Hydrogen sulfide biosynthesis in Modestobacter italicus

Class: Sulfur metabolism. Proteins placed by automatic annotation (unreviewed entries).

Sub-pathway: sulfite from sulfate
Step 2 of 3: adenylyl-sulfate kinase (EC 2.7.1.25). Genes: cysC (MODMU_0488, I4ERD3)
  adenosine 5'-phosphosulfate + ATP = 3'-phosphoadenylyl sulfate + ADP + H(+) [RHEA:24152]
